Isopentenyl diphosphate biosynthesis via DXP pathway in Anaplasma ovis str. Haibei

Class: Isoprenoid biosynthesis. Proteins placed by automatic annotation (unreviewed entries).

Sub-pathway: isopentenyl diphosphate from 1-deoxy-D-xylulose 5-phosphate
Step 1 of 6: 1-deoxy-D-xylulose-5-phosphate reductoisomerase (EC 1.1.1.267). Genes: dxr (AOV_02620, A0A2Z2LBR3)
  2-C-methyl-D-erythritol 4-phosphate + NADP(+) = 1-deoxy-D-xylulose 5-phosphate + NADPH + H(+) [RHEA:13717]
Step 3 of 6: 4-(cytidine 5'-diphospho)-2-C-methyl-D-erythritol kinase (EC 2.7.1.148). Genes: ispE (AOV_01665, A0A2Z2L9A6)
  4-CDP-2-C-methyl-D-erythritol + ATP = 4-CDP-2-C-methyl-D-erythritol 2-phosphate + ADP + H(+) [RHEA:18437]
Step 4 of 6: 2-C-methyl-D-erythritol 2,4-cyclodiphosphate synthase (EC 4.6.1.12). Genes: ispF (AOV_04425, A0A2Z2LCA2)
  4-CDP-2-C-methyl-D-erythritol 2-phosphate = 2-C-methyl-D-erythritol 2,4-cyclic diphosphate + CMP [RHEA:23864]
